One subsystem of KBase model GCF_001191005.1, a genome-scale metabolic model of Massilia sp. NR 4-1: 5 reactions and 6 genes.
The model file names no subsystems; reactions are grouped by the subsystem or pathway that their identifiers have in BiGG, VMH, KEGG or MetaCyc, so a group may be only a fragment of its pathway.

1. L-lysine carboxy-lyase (cadaverine-forming), EC 4.1.1.18
   L-Lysine + H+ -> CO2 + Cadaverine  (cytosol)
   Genes: ACZ75_RS07060

2. 6-Amino-2-oxohexanoate cyclation
   2-Oxo-6-aminocaproate -> H2O + H+ + delta1-Piperideine-2-carboxylate  (cytosol)

3. L-Lysine 2,3-aminomutase, EC 5.4.3.2
   L-Lysine <-> L-beta-Lysine  (cytosol)
   Genes: ACZ75_RS22500

4. Butanoyl-CoA:(acceptor) 2,3-oxidoreductase, EC 1.3.1.44, 1.3.8.1
   NADH + H+ + Crotonyl-CoA -> NAD + Butyryl-CoA  (cytosol)
   Genes: ACZ75_RS19645 and ACZ75_RS11770 and ACZ75_RS04795

5. N6-(L-1,3-Dicarboxypropyl)-L-lysine:NAD+ oxidoreductase, EC 1.5.1.9
   H2O + NAD + Saccharopine <-> NADH + L-Glutamate + H+ + 2-Aminoadipate 6-semialdehyde  (cytosol)
   Genes: ACZ75_RS08535

Subsystem: Lysine degradation